Organism: Mesoflavibacter profundi YC1039, genome GCF_014764305.1 (Bacteroidota); 4 of 4 orthologous groups of one pathway present.

- SerA, Phosphoglycerate dehydrogenase (COG0111; EC 1.1.1.95): IFB02_RS06955 (WP_106687460.1, 311 aa), IFB02_RS12850 (WP_106688772.1, 318 aa)
- SerC, Phosphoserine aminotransferase (COG1932; EC 2.6.1.52): IFB02_RS12845 (WP_106688771.1, 353 aa)
- SerB, Phosphoserine phosphatase (COG0560; EC 3.1.3.3): IFB02_RS12335 (WP_106688670.1, 407 aa)
- GlyA, Glycine/serine hydroxymethyltransferase (COG0112; EC 2.1.2.1): IFB02_RS13650 (WP_106688922.1, 423 aa)

Pathway or system: Serine biosynthesis.
